Organism: Mycobacterium bourgelatii. Proteins placed by automatic annotation (unreviewed entries).

Sub-pathway: 5-phospho-alpha-D-ribose 1-diphosphate from D-ribose 5-phosphate (route I)
Step 1 of 1: ribose-phosphate diphosphokinase (EC 2.7.6.1). Genes: prs (MBOU_45570, A0A7I9YV28)
  D-ribose 5-phosphate + ATP = 5-phospho-alpha-D-ribose 1-diphosphate + AMP + H(+) [RHEA:15609]

Pathway: 5-phospho-alpha-D-ribose 1-diphosphate biosynthesis (metabolic intermediate biosynthesis) in Mycobacterium bourgelatii.
